Ubiquinone biosynthesis in Myotis myotis

Class: Cofactor biosynthesis. Proteins placed by automatic annotation (unreviewed entries).

Member: 4-hydroxybenzoate polyprenyltransferase (EC 2.5.1.39). Genes: COQ2 (mMyoMyo1_003209, A0A7J8AIY5)
  an all-trans-polyprenyl diphosphate + 4-hydroxybenzoate = a 4-hydroxy-3-(all-trans-polyprenyl)benzoate + diphosphate [RHEA:44504]
  all-trans-decaprenyl diphosphate + 4-hydroxybenzoate = 4-hydroxy-3-(all-trans-decaprenyl)benzoate + diphosphate [RHEA:44564]
  all-trans-nonaprenyl diphosphate + 4-hydroxybenzoate = 4-hydroxy-3-(all-trans-nonaprenyl)benzoate + diphosphate [RHEA:17709]
Member: 4-hydroxybenzoate polyprenyltransferase (EC 2.5.1.39). Genes: mMyoMyo1_020110 (A0A7J8A3I4)
  all-trans-decaprenyl diphosphate + 4-hydroxybenzoate = 4-hydroxy-3-(all-trans-decaprenyl)benzoate + diphosphate [RHEA:44564]
  menadiol + (2E,6E,10E)-geranylgeranyl diphosphate = menaquinol-4 + diphosphate [RHEA:74083]
Member: 2-methoxy-6-polyprenyl-1,4-benzoquinol methylase (EC 2.1.1.201). Genes: COQ5 (mMyoMyo1_003212, A0A7J7S1H0)
  2-methoxy-6-(all-trans-decaprenyl)benzene-1,4-diol + S-adenosyl-L-methionine = 5-methoxy-2-methyl-3-(all-trans-decaprenyl)benzene-1,4-diol + S-adenosyl-L-homocysteine + H(+) [RHEA:44764]
Member: 3-demethoxyubiquinol 3-hydroxylase (EC 1.14.99.60). Genes: COQ7 (mMyoMyo1_003214, A0A7J7XYK7)
  a 5-methoxy-2-methyl-3-(all-trans-polyprenyl)benzene-1,4-diol + AH2 + O2 = a 3-demethylubiquinol + A + H2O [RHEA:50908]
Member: 3-demethylubiquinol 3-O-methyltransferase (EC 2.1.1.64); polyprenyldihydroxybenzoate methyltransferase (EC 2.1.1.114). Genes: COQ3 (mMyoMyo1_003210, A0A7J7WUH1)
  a 3-demethylubiquinone + S-adenosyl-L-methionine = a ubiquinone + S-adenosyl-L-homocysteine [RHEA:81215]
  3-demethylubiquinol-10 + S-adenosyl-L-methionine = ubiquinol-10 + S-adenosyl-L-homocysteine + H(+) [RHEA:44412]
  3,4-dihydroxy-5-(all-trans-decaprenyl)benzoate + S-adenosyl-L-methionine = 4-hydroxy-3-methoxy-5-(all-trans-decaprenyl)benzoate + S-adenosyl-L-homocysteine + H(+) [RHEA:44492]
Member: 4-hydroxy-3-polyprenylbenzoate 5-hydroxylase (EC 1.14.15.45); 2-methoxy-6-polyprenylphenol 4-hydroxylase (EC 1.14.15.46). Genes: COQ6 (mMyoMyo1_003213, A0A7J8AJF5)
  4-hydroxy-3-(all-trans-decaprenyl)benzoate + 2 reduced [2Fe-2S]-[ferredoxin] + O2 + 2 H(+) = 3,4-dihydroxy-5-(all-trans-decaprenyl)benzoate + 2 oxidized [2Fe-2S]-[ferredoxin] + H2O [RHEA:81259]
  2-methoxy-6-(all-trans-decaprenyl)phenol + 2 reduced [2Fe-2S]-[ferredoxin] + O2 + 2 H(+) = 2-methoxy-6-(all-trans-decaprenyl)benzene-1,4-diol + 2 oxidized [2Fe-2S]-[ferredoxin] + H2O [RHEA:81295]
Member: 4-hydroxy-3-methoxy-5-polyprenylbenzoate decarboxylase (EC 4.1.1.130). Genes: COQ4 (mMyoMyo1_003211, A0A7J7UN34)
  4-hydroxy-3-methoxy-5-(all-trans-decaprenyl)benzoate + H(+) = 2-methoxy-6-(all-trans-decaprenyl)phenol + CO2 [RHEA:81275]
Other members. Genes: mMyoMyo1_003215 (A0A7J7RUA7), mMyoMyo1_003217 (A0A7J7SAH5)
